Gut microbiome atlas model msp_0967: Purine metabolism
Organism: unclassified Sutterella (metagenomic species pangenome msp_0967)
66 reactions.
The model file names no subsystems; reactions are grouped by the subsystem or pathway that their identifiers have in BiGG, VMH, KEGG or MetaCyc, so a group may be only a fragment of its pathway.

- H2O + ATP => ADP + Phosphate + H+ in the cytosol. ATP phosphohydrolase (protein-secreting) (EC 3.6.1.3, 3.6.1.5, 3.6.1.8, 3.6.1.15, 3.6.3.1, 3.6.3.2, 3.6.3.3, 3.6.3.4, 3.6.3.5, 3.6.3.6, 3.6.3.7, 3.6.3.8, 3.6.3.9, 3.6.3.10, 3.6.3.11, 3.6.3.12, 3.6.3.14, 3.6.3.15, 3.6.3.16, 3.6.3.17, 3.6.3.18, 3.6.3.19, 3.6.3.20, 3.6.3.21, 3.6.3.22, 3.6.3.23, 3.6.3.24, 3.6.3.25, 3.6.3.26, 3.6.3.27, 3.6.3.28, 3.6.3.29, 3.6.3.30, 3.6.3.31, 3.6.3.32, 3.6.3.33, 3.6.3.34, 3.6.3.35, 3.6.3.36, 3.6.3.37, 3.6.3.38, 3.6.3.39, 3.6.3.40, 3.6.3.41, 3.6.3.42, 3.6.3.43, 3.6.3.44, 3.6.3.46, 3.6.3.47, 3.6.3.48, 3.6.3.49, 3.6.3.50, 3.6.3.51, 3.6.3.52, 3.6.3.53, 3.6.4.1, 3.6.4.2, 3.6.4.3, 3.6.4.4, 3.6.4.5, 3.6.4.6, 3.6.4.7, 3.6.4.8, 3.6.4.9, 3.6.4.10, 3.6.4.11, 3.6.1.-), no gene assigned.
- H2O + ATP => PPi + AMP in the cytosol. ATP pyrophosphohydrolase (EC 3.6.1.8), no gene assigned.
- H2O + AppppA => 2 ADP in the cytosol. P1,P4-Bis(5'-nucleosyl)-tetraphosphate nucleotidebisphosphohydrolase (EC 3.6.1.41), no gene assigned.
- ATP + AMP <=> 2 ADP in the cytosol. ATP:AMP phosphotransferase (EC 2.7.4.3), no gene assigned.
- ATP + CO2 + NH3 <=> ADP + H+ + Carbamoylphosphate in the cytosol. ATP:carbamate phosphotransferase (EC 2.7.2.2), no gene assigned.
- H2O + AMP => Phosphate + H+ + Adenosine in the cytosol. Adenosine 5'-monophosphate phosphohydrolase (EC 3.1.3.5, 3.1.3.5), no gene assigned.
- ATP + Adenosine => ADP + AMP in the cytosol. ATP:adenosine 5'-phosphotransferase (EC 2.7.1.20, 2.7.1.74), no gene assigned.
- H2O + Adenosine <=> D-Ribose + Adenine in the cytosol. Adenosine ribohydrolase (EC 3.2.2.1, 3.2.2.7, 3.2.2.8), no gene assigned.
- H2O + Guanosine <=> D-Ribose + Guanine in the cytosol. Guanosine ribohydrolase (EC 3.2.2.1, 3.2.2.8), no gene assigned.
- H2O + Inosine <=> D-Ribose + HYXN in the cytosol. Inosine ribohydrolase (EC 3.2.2.1, 3.2.2.2, 3.2.2.8), no gene assigned.
- H2O + Xanthosine <=> D-Ribose + XAN in the cytosol. Xanthosine ribohydrolase (EC 3.2.2.1, 3.2.2.8), no gene assigned.
- H2O + NAD + HYXN <=> NADH + H+ + XAN in the cytosol. Xanthine:NAD+ oxidoreductase (EC 1.17.1.4, 1.1.1.204), no gene assigned.
- H2O + NAD + XAN => NADH + H+ + Urate in the cytosol. xanthine:NAD+ oxidoreductase (EC 1.17.1.4, 1.1.1.204), no gene assigned.
- PRPP + XAN => PPi + XMP in the cytosol. XMP:pyrophosphate phosphoribosyltransferase (EC 2.4.2.22, 2.4.2.8), no gene assigned.
- H2O + NAD + IMP <=> NADH + H+ + XMP in the cytosol. IMP:NAD+ oxidoreductase (EC 1.1.1.205), no gene assigned.
- ATP + NH3 + XMP <=> PPi + AMP + H+ + GMP in the cytosol. Xanthosine-5'-phosphate:ammonia ligase (AMP-forming) (EC 6.3.4.1, 6.3.5.2), no gene assigned.
- ATP + GMP <=> ADP + GDP in the cytosol. ATP:(d)GMP phosphotransferase (EC 2.7.4.8), no gene assigned.
- H2O + GMP => Phosphate + H+ + Guanosine in the cytosol. Guanosine 5'-monophosphate phosphohydrolase (EC 3.1.3.5, 3.1.3.5), no gene assigned.
- Phosphate + H+ + Guanosine <=> Guanine + Ribose 1-phosphate in the cytosol. guanosine:orthophosphate ribosyltransferase (EC 2.4.2.1, 2.4.2.15), no gene assigned.
- PRPP + Guanine => PPi + GMP in the cytosol. GMP:pyrophosphate phosphoribosyltransferase (EC 2.4.2.7, 2.4.2.8, 2.4.2.22), no gene assigned.
- Phosphate + H+ + Deoxyguanosine <=> Guanine + deoxyribose-1-phosphate in the cytosol. Deoxyguanosine:orthophosphate ribosyltransferase (EC 2.4.2.1, 2.4.2.4), no gene assigned.
- Phosphate + H+ + Deoxyadenosine <=> Adenine + deoxyribose-1-phosphate in the cytosol. Deoxyadenosine:orthophosphate ribosyltransferase (EC 2.4.2.1, 2.4.2.4), no gene assigned.
- PRPP + Adenine => PPi + AMP in the cytosol. AMP:pyrophosphate phosphoribosyltransferase (EC 2.4.2.7, 2.4.2.8), no gene assigned.
- H2O + H+ + Adenine => NH3 + HYXN in the cytosol. Adenine aminohydrolase (EC 3.5.4.2), no gene assigned.
- Phosphate + H+ + Inosine <=> HYXN + Ribose 1-phosphate in the cytosol. inosine:orthophosphate ribosyltransferase (EC 2.4.2.1, 2.4.2.15), no gene assigned.
- Phosphate + H+ + Deoxyinosine <=> HYXN + deoxyribose-1-phosphate in the cytosol. Deoxyinosine:orthophosphate ribosyltransferase (EC 2.4.2.1, 2.4.2.4), no gene assigned.
- Phosphate + H+ + Adenosine <=> Adenine + Ribose 1-phosphate in the cytosol. Adenosine:orthophosphate ribosyltransferase (EC 2.4.2.1), no gene assigned.
- Phosphate + H+ + Xanthosine <=> XAN + Ribose 1-phosphate in the cytosol. Xanthosine:orthophosphate ribosyltransferase (EC 2.4.2.1), no gene assigned.
- H2O + ATP + L-Glutamine + XMP => PPi + AMP + L-Glutamate + H+ + GMP in the cytosol. Xanthosine-5'-phosphate:L-glutamine amido-ligase (AMP-forming) (EC 6.3.5.2), no gene assigned.
- H2O + XMP => Phosphate + H+ + Xanthosine in the cytosol. Xanthosine 5'-phosphate phosphohydrolase (EC 3.1.3.5, 3.1.3.5), no gene assigned.
- H2O + H+ + Adenosine => NH3 + Inosine in the cytosol. Adenosine aminohydrolase (EC 3.5.4.4), no gene assigned.
- ATP + GDP <=> ADP + GTP in the cytosol. ATP:nucleoside-diphosphate phosphatransferase (EC 2.7.4.6), no gene assigned.
- ATP + NDP <=> ADP + NTP in the cytosol. ATP:nucleoside-diphosphate phosphatransferase (EC 2.7.4.6), no gene assigned.
- H2O + GTP => PPi + GMP in the cytosol. Guanosine 5'-triphosphate pyrophosphohydrolase (EC 3.6.1.8, 3.6.1.19), no gene assigned.
- ATP + GTP => AMP + Guanosine 5'-triphosphate,3'-diphosphate in the cytosol. ATP:GTP 3'-pyrophosphotransferase (EC 2.7.6.5), no gene assigned.
- H2O + Guanosine 5'-triphosphate,3'-diphosphate => Phosphate + H+ + Guanosine 3',5'-bis(diphosphate) in the cytosol. Guanosine 3'-diphosphate 5'-triphosphate 5'-phosphohydrolase (EC 3.6.1.11, 3.6.1.40), no gene assigned.
- H2O + Guanosine 3',5'-bis(diphosphate) => PPi + GDP in the cytosol. Guanosine-3',5'-bis(diphosphate) 3'-pyrophosphohydrolase (EC 3.1.7.2), no gene assigned.
- H2O + 3-phosphoadenylylsulfate => Adenosine 3-5-bisphosphate + Sulfate + H+ in the cytosol. 3'-Phosphoadenylylsulfate nucleotidohydrolase (EC 3.6.1.9, 3.6.2.2), no gene assigned.
- ATP + IDP <=> ADP + ITP in the cytosol. ATP:nucleoside-diphosphate phosphatransferase (EC 2.7.4.6), no gene assigned.
- H2O + ITP => PPi + IMP in the cytosol. Inosine 5'-triphosphate pyrophosphohydrolase (EC 3.6.1.8, 3.6.1.19), no gene assigned.
- H2O + IMP => Phosphate + H+ + Inosine in the cytosol. Inosine 5'-monophosphate phosphohydrolase (EC 3.1.3.5, 3.1.3.5), no gene assigned.
- H2O + IMP <=> FAICAR in the cytosol. IMP 1,2-hydrolase (decyclizing) (EC 3.5.4.10), no gene assigned.
- GTP + L-Aspartate + IMP <=> Phosphate + GDP + 2 H+ + Adenylosuccinate in the cytosol. IMP:L-aspartate ligase (GDP-forming) (EC 6.3.4.4), no gene assigned.
- Adenylosuccinate <=> AMP + Fumarate in the cytosol. N6-(1,2-Dicarboxyethyl)AMP AMP-lyase (EC 4.3.2.2), no gene assigned.
- SAICAR <=> Fumarate + AICAR in the cytosol. 1-(5'-Phosphoribosyl)-5-amino-4-(N-succinocarboxamide)-imidazole (EC 4.3.2.2), no gene assigned.
- 10-Formyltetrahydrofolate + AICAR => Tetrahydrofolate + FAICAR in the cytosol. 10-Formyltetrahydrofolate:5'-phosphoribosyl-5-amino-4- (EC 2.1.2.3), no gene assigned.
- H2O + ADPribose => AMP + ribose-5-phosphate in the cytosol. ADPribose ribophosphohydrolase (EC 3.6.1.13), no gene assigned.
- H2O + L-Glutamine + PRPP => PPi + L-Glutamate + 5-Phosphoribosylamine in the cytosol. 5-Phosphoribosylamine:pyrophosphate phosphoribosyltransferase (EC 2.4.2.14), no gene assigned.
- ATP + Glycine + 5-Phosphoribosylamine => ADP + Phosphate + H+ + GAR in the cytosol. 5-Phospho-D-ribosylamine:glycine ligase (ADP-forming) (EC 6.3.4.13), no gene assigned.
- 10-Formyltetrahydrofolate + GAR => H+ + Tetrahydrofolate + N-Formyl-GAR in the cytosol. 10-Formyltetrahydrofolate:5'-phosphoribosylglycinamide (EC 2.1.2.2), no gene assigned.
- H2O + ATP + L-Glutamine + N-Formyl-GAR => ADP + Phosphate + L-Glutamate + H+ + 5'-Phosphoribosylformylglycinamidine in the cytosol. 5'-Phosphoribosylformylglycinamide:L-glutamine amido-ligase (EC 6.3.5.3), no gene assigned.
- ATP + 5'-Phosphoribosylformylglycinamidine <=> ADP + Phosphate + H+ + AIR in the cytosol. 2-(Formamido)-N1-(5-phosphoribosyl)acetamidine cyclo-ligase (EC 6.3.3.1), no gene assigned.
- ATP + H2CO3 + AIR => ADP + Phosphate + 2 H+ + 5-phosphoribosyl-5-carboxyaminoimidazole in the cytosol. 5-amino-1-(5-phospho-D-ribosyl)imidazole:carbon-dioxide ligase (EC 6.3.4.18), no gene assigned.
- H2O + H+ + Deoxyadenosine => NH3 + Deoxyinosine in the cytosol. Deoxyadenosine aminohydrolase (EC 3.5.4.4), no gene assigned.
- H2O + XTP => PPi + XMP in the cytosol. XTP pyrophosphohydrolase (EC 3.6.1.19), no gene assigned.
- ATP + dIDP <=> ADP + dITP in the cytosol. ATP:nucleoside-diphosphate phosphatransferase (EC 2.7.4.6), no gene assigned.
- H2O + dITP => PPi + dIMP in the cytosol. 2'-Deoxyinosine-5'-triphosphate pyrophosphohydrolase (EC 3.6.1.19), no gene assigned.
- PRPP + 5-Amino-4-imidazolecarboxyamide => PPi + AICAR in the cytosol. 1-(5'-Phosphoribosyl)-5-amino-4-imidazolecarboxamide:pyrophosphate (EC 2.4.2.7), no gene assigned.
- ATP + L-Aspartate + 5'-Phosphoribosyl-4-carboxy-5-aminoimidazole => ADP + Phosphate + 2 H+ + SAICAR in the cytosol. 1-(5-Phosphoribosyl)-5-amino-4-carboxyimidazole:L-aspartate ligase (EC 6.3.2.6), no gene assigned.
- 5'-Phosphoribosyl-4-carboxy-5-aminoimidazole => H+ + 5-phosphoribosyl-5-carboxyaminoimidazole in the cytosol. 5-carboxyamino-1-(5-phospho-D-ribosyl)imidazole carboxymutase (EC 5.4.99.18), no gene assigned.
- GTP + trdrd => H2O + dGTP + trdox in the cytosol. Ribonucleotide reductase: GTP (EC 1.17.4.2), no gene assigned.
- H2O + dGTP => PPi + dGMP in the cytosol. 2'-Deoxyguanosine 5'-triphosphate pyrophosphohydrolase (EC 3.6.1.19), no gene assigned.
- H2O + dGMP => Phosphate + H+ + Deoxyguanosine in the cytosol. 2'-Deoxyguanosine 5'-monophosphate phosphohydrolase (EC 3.1.3.5, 3.1.3.5), no gene assigned.
- H+ + Deoxyguanosine + Triphosphate => H2O + dGTP in the cytosol. dGTP triphosphohydrolase (EC 3.1.5.1), no gene assigned.
- ATP + dGDP <=> ADP + dGTP in the cytosol. ATP:nucleoside-diphosphate phosphatransferase (EC 2.7.4.6), no gene assigned.
- ATP + dGMP <=> ADP + dGDP in the cytosol. ATP:(d)GMP phosphotransferase (EC 2.7.4.12, 2.7.4.8), no gene assigned.